5-phospho-alpha-D-ribose 1-diphosphate biosynthesis in Deinococcus budaensis

Class: Metabolic intermediate biosynthesis. Proteins placed by automatic annotation (unreviewed entries).

Member: phosphopentomutase (EC 5.4.2.7). Genes: deoB (HNQ09_002955, A0A7W8GHD3)
  alpha-D-ribose 1-phosphate = D-ribose 5-phosphate [RHEA:18793]
  2-deoxy-alpha-D-ribose 1-phosphate = 2-deoxy-D-ribose 5-phosphate [RHEA:27658]
